Peptidoglycan biosynthesis - Winkia neuii subsp. anitrata
KEGG pathway wne00550
Organism: Winkia neuii subsp. anitrata (Prokaryotes > Bacteria > Actinomycetota > Winkia)
Projected from a reference pathway through KEGG orthologs, so not all of it need apply to this organism.
Only part of this genome's gene assignments is listed here.
Class: Metabolism > Glycan biosynthesis and metabolism

## Reactions
  UDP-N-acetyl-alpha-D-glucosamine => UDP-N-acetyl-3-(1-carboxyvinyl)-D-glucosamine. Phosphoenolpyruvate + UDP-N-acetyl-alpha-D-glucosamine <=> UDP-N-acetyl-3-(1-carboxyvinyl)-D-glucosamine + Orthophosphate (R00660, EC 2.5.1.7). Catalysed by UDP-N-acetylglucosamine 1-carboxyvinyltransferase: murA (PIG85_07110).
  UDP-N-acetyl-3-(1-carboxyvinyl)-D-glucosamine => UDP-N-acetylmuramate. UDP-N-acetylmuramate + NAD+ <=> UDP-N-acetyl-3-(1-carboxyvinyl)-D-glucosamine + NADH + H+ (R03191, EC 1.3.1.98). Catalysed by UDP-N-acetylmuramate dehydrogenase: PIG85_08245.
  UDP-N-acetylmuramate => UDP-N-acetylmuramoyl-L-alanine. ATP + UDP-N-acetylmuramate + L-Alanine <=> ADP + Orthophosphate + UDP-N-acetylmuramoyl-L-alanine (R03193, EC 6.3.2.8). Catalysed by UDP-N-acetylmuramate--alanine ligase: murC (PIG85_06450).
  UDP-N-acetylmuramoyl-L-alanine => UDP-N-acetylmuramoyl-L-alanyl-D-glutamate. ATP + UDP-N-acetylmuramoyl-L-alanine + D-Glutamate <=> ADP + Orthophosphate + UDP-N-acetylmuramoyl-L-alanyl-D-glutamate (R02783, EC 6.3.2.9). Catalysed by UDP-N-acetylmuramoylalanine--D-glutamate ligase: murD (PIG85_06465).
  UDP-N-acetylmuramoyl-L-alanyl-gamma-D-glutamyl-L-lysine + D-Alanyl-D-alanine => UDPMurNAc(oyl-L-Ala-D-gamma-Glu-L-Lys-D-Ala-D-Ala). ATP + UDP-N-acetylmuramoyl-L-alanyl-gamma-D-glutamyl-L-lysine + D-Alanyl-D-alanine <=> ADP + Orthophosphate + UDPMurNAc(oyl-L-Ala-D-gamma-Glu-L-Lys-D-Ala-D-Ala) (R04573, EC 6.3.2.10). Catalysed by UDP-N-acetylmuramoyl-tripeptide--D-alanyl-D-alanine ligase: PIG85_06475.
  UDPMurNAc(oyl-L-Ala-D-gamma-Glu-L-Lys-D-Ala-D-Ala) + di-trans,poly-cis-Undecaprenyl phosphate => MurAc(oyl-L-Ala-D-gamma-Glu-L-Lys-D-Ala-D-Ala)-diphospho-undecaprenol. UDPMurNAc(oyl-L-Ala-D-gamma-Glu-L-Lys-D-Ala-D-Ala) + di-trans,poly-cis-Undecaprenyl phosphate <=> UMP + MurAc(oyl-L-Ala-D-gamma-Glu-L-Lys-D-Ala-D-Ala)-diphospho-undecaprenol (R05629, EC 2.7.8.13). Catalysed by phospho-N-acetylmuramoyl-pentapeptide-transferase: mraY (PIG85_06470).
  MurAc(oyl-L-Ala-D-gamma-Glu-L-Lys-D-Ala-D-Ala)-diphospho-undecaprenol => Undecaprenyl-diphospho-N-acetylmuramoyl-(N-acetylglucosamine)-L-alanyl-gamma-D-glutamyl-L-lysyl-D-alanyl-D-alanine. MurAc(oyl-L-Ala-D-gamma-Glu-L-Lys-D-Ala-D-Ala)-diphospho-undecaprenol + UDP-N-acetyl-alpha-D-glucosamine <=> Undecaprenyl-diphospho-N-acetylmuramoyl-(N-acetylglucosamine)-L-alanyl-gamma-D-glutamyl-L-lysyl-D-alanyl-D-alanine + UDP (R05662, EC 2.4.1.227). Catalysed by UDP-N-acetylglucosamine--N-acetylmuramyl-(pentapeptide) pyrophosphoryl-undecaprenol N-acetylglucosamine transferase: murG (PIG85_06455).
  Undecaprenyl-diphospho-N-acetylmuramoyl-(N-acetylglucosamine)-L-alanyl-gamma-D-glutamyl-L-lysyl-D-alanyl-D-alanine => Undecaprenyl-diphospho-N-acetylmuramoyl-(N-acetylglucosamine)-L-alanyl-D-isoglutaminyl-L-lysyl-D-alanyl-D-alanine. ATP + Undecaprenyl-diphospho-N-acetylmuramoyl-(N-acetylglucosamine)-L-alanyl-gamma-D-glutamyl-L-lysyl-D-alanyl-D-alanine + Ammonia <=> ADP + Orthophosphate + Undecaprenyl-diphospho-N-acetylmuramoyl-(N-acetylglucosamine)-L-alanyl-D-isoglutaminyl-L-lysyl-D-alanyl-D-alanine (R05030, EC 6.3.5.13). Catalysed by lipid II isoglutaminyl synthase (glutamine-hydrolysing): PIG85_09245; lipid II isoglutaminyl synthase (glutamine-hydrolysing): PIG85_09250.
  UDP-N-acetylmuramoyl-L-alanyl-gamma-D-glutamyl-meso-2,6-diaminopimelate + D-Alanyl-D-alanine => UDP-N-acetylmuramoyl-L-alanyl-D-glutamyl-6-carboxy-L-lysyl-D-alanyl-D-alanine. ATP + UDP-N-acetylmuramoyl-L-alanyl-gamma-D-glutamyl-meso-2,6-diaminopimelate + D-Alanyl-D-alanine <=> ADP + Orthophosphate + UDP-N-acetylmuramoyl-L-alanyl-D-glutamyl-6-carboxy-L-lysyl-D-alanyl-D-alanine (R04617, EC 6.3.2.10). Catalysed by UDP-N-acetylmuramoyl-tripeptide--D-alanyl-D-alanine ligase: PIG85_06475.
  UDP-N-acetylmuramoyl-L-alanyl-D-glutamyl-6-carboxy-L-lysyl-D-alanyl-D-alanine + di-trans,poly-cis-Undecaprenyl phosphate => Undecaprenyl-diphospho-N-acetylmuramoyl-L-alanyl-D-glutamyl-meso-2,6-diaminopimeloyl-D-alanyl-D-alanine. UDP-N-acetylmuramoyl-L-alanyl-D-glutamyl-6-carboxy-L-lysyl-D-alanyl-D-alanine + di-trans,poly-cis-Undecaprenyl phosphate <=> UMP + Undecaprenyl-diphospho-N-acetylmuramoyl-L-alanyl-D-glutamyl-meso-2,6-diaminopimeloyl-D-alanyl-D-alanine (R05630, EC 2.7.8.13). Catalysed by phospho-N-acetylmuramoyl-pentapeptide-transferase: mraY.
  Undecaprenyl-diphospho-N-acetylmuramoyl-L-alanyl-D-glutamyl-meso-2,6-diaminopimeloyl-D-alanyl-D-alanine => Undecaprenyl-diphospho-N-acetylmuramoyl-(N-acetylglucosamine)-L-alanyl-D-glutamyl-meso-2,6-diaminopimeloyl-D-alanyl-D-alanine. Undecaprenyl-diphospho-N-acetylmuramoyl-L-alanyl-D-glutamyl-meso-2,6-diaminopimeloyl-D-alanyl-D-alanine + UDP-N-acetyl-alpha-D-glucosamine <=> Undecaprenyl-diphospho-N-acetylmuramoyl-(N-acetylglucosamine)-L-alanyl-D-glutamyl-meso-2,6-diaminopimeloyl-D-alanyl-D-alanine + UDP (R05032, EC 2.4.1.227). Catalysed by UDP-N-acetylglucosamine--N-acetylmuramyl-(pentapeptide) pyrophosphoryl-undecaprenol N-acetylglucosamine transferase: murG.
  UDP-N-acetyl-3-(1-carboxyvinyl)-D-glucosamine => UDP-N-acetylmuramate. UDP-N-acetylmuramate + NADP+ <=> UDP-N-acetyl-3-(1-carboxyvinyl)-D-glucosamine + NADPH + H+ (R03192, EC 1.3.1.98). Catalysed by UDP-N-acetylmuramate dehydrogenase: PIG85_08245.
  D-Alanine <=> D-Alanyl-D-alanine. ATP + 2 D-Alanine <=> ADP + Orthophosphate + D-Alanyl-D-alanine (R01150, EC 6.3.2.4). Catalysed by D-alanine-D-alanine ligase: PIG85_07090, PIG85_10500.
  trans,trans-Farnesyl diphosphate => di-trans,poly-cis-Undecaprenyl diphosphate. trans,trans-Farnesyl diphosphate + 8 Isopentenyl diphosphate <=> di-trans,poly-cis-Undecaprenyl diphosphate + 8 Diphosphate (R06447, EC 2.5.1.31). Catalysed by undecaprenyl diphosphate synthase: PIG85_04525.
  di-trans,poly-cis-Undecaprenyl diphosphate => di-trans,poly-cis-Undecaprenyl phosphate. di-trans,poly-cis-Undecaprenyl diphosphate + H2O <=> di-trans,poly-cis-Undecaprenyl phosphate + Orthophosphate (R05627, EC 3.6.1.27). Catalysed by undecaprenyl-diphosphatase: PIG85_09790.

## Other genes on the map
  PIG85_00450: FtsW/RodA/SpoVE family cell cycle protein [K03588; EC 2.4.99.28]
  PIG85_06460: FtsW/RodA/SpoVE family cell cycle protein [K03588; EC 2.4.99.28]
